EMBL GEMs Roseivivax roseus DSM 23042: Valine, leucine and isoleucine degradation
Organism: Roseivivax roseus DSM 23042
4 reactions and 2 genes.
The model file names no subsystems; reactions are grouped by the subsystem or pathway that their identifiers have in BiGG, VMH, KEGG or MetaCyc, so a group may be only a fragment of its pathway.

- H2O + Trans-2-Methylbut-2-enoyl-CoA <-> (S)-3-Hydroxy-2-methylbutyryl-CoA in the cytosol. 2 Methylprop 2 enoyl CoA  2 Methylbut 2 enoyl CoA (EC 4.2.1.17), encoded by WP_092695004.1.
- NAD+ + (S)-3-Hydroxy-2-methylbutyryl-CoA <-> H+ + NADH + 2-Methyl-3-acetoacetyl-CoA in the cytosol. 3 hydroxyacyl CoA dehydrogenase  2 Methylacetoacetyl CoA (EC 1.1.1.35), no gene assigned.
- CoA + 2-Methyl-3-acetoacetyl-CoA -> Acetyl-CoA + Propanoyl-CoA in the cytosol. 2-Methylacetyl-CoA thiolase (EC 2.3.1.9), encoded by WP_092688616.1.
- (S)-3-Methyl-2-oxopentanoate + CoA + NAD+ -> CO2 + NADH + 2-Methylbutanoyl-CoA in the cytosol. 2-oxoisovalerate dehydrogenase (acylating; 3-methyl-2-oxopentanoate) (EC 1.2.1.25), no gene assigned.

Genes: WP_092695004.1, WP_092688616.1